Vitamin B6 metabolism in Hominisplanchenecus faecis
Subsystem of 2885351.3 (emmamglass/ProbioticsAndWomensHealth), a genome-scale metabolic model of Hominisplanchenecus faecis. It holds 7 reactions and 4 genes.
The model file names no subsystems; reactions are grouped by the subsystem or pathway that their identifiers have in BiGG, VMH, KEGG or MetaCyc, so a group may be only a fragment of its pathway.
The model names genes by KEGG entries, such as rob:CK5_23590. These are probably homologs, not this organism's own genes.

1. O-Phospho-4-hydroxy-L-threonine:2-oxoglutarate aminotransferase, EC 2.6.1.52
   4-(Phosphonooxy)-threonine + 2-Oxoglutarate ⇌ 2-Oxo-3-hydroxy-4-phosphobutanoate + L-Glutamate  (cytosol)
   Genes: rob:CK5_23590

2. NAD-dependent threonine 4-phosphate dehydrogenase, EC 1.1.1.262
   NAD + 4-(Phosphonooxy)-threonine ⇌ 2-Amino-3-oxo-4-phosphonooxybutyrate + NADH + H+  (cytosol)
   Genes: del:DelCs14_4721

3. rxn05116
   H+ + 2-Amino-3-oxo-4-phosphonooxybutyrate → 3-Amino-2-oxopropyl phosphate + CO2  (cytosol)
   Genes: del:DelCs14_4721

4. Rxnbwi-11.D, EC 2.7.1.35
   Pyridoxal + ATP ⇌ Pyridoxal phosphate + ADP + H+  (cytosol)
   Genes: cct:CC1_15350

5. 2.7.1.35 (Plastidal), EC 2.7.1.-
   Pyridoxol + ATP ⇌ Pyridoxine phosphate + ADP + H+  (cytosol)
   Genes: cct:CC1_15350

6. 2.7.1.35 (Plastidal)
   PM + ATP ⇌ Pyridoxamine phosphate + ADP + H+  (cytosol)
   Genes: cct:CC1_15350

7. O-Phospho-4-hydroxy-L-threonine phospho-lyase (adding water), EC 4.2.3.1
   H2O + 4-(Phosphonooxy)-threonine → 4-Hydroxy-L-threonine + Phosphate  (cytosol)
   Genes: rho:RHOM_08010

Genes: rob:CK5_23590, del:DelCs14_4721, cct:CC1_15350, rho:RHOM_08010